# Lipid metabolism > phytosterol biosynthesis > plant sterol pathway > sterol C-24 methyltransferase

Organism: Brassica rapa
Source: MapMan bin assignment (PLAZA 5.0)

Genes assigned to this bin (4):
- BraA02t05184Z
- BraA06t24745Z
- BraA06t24746Z
- BraA07t31694Z

Identifier: 5.5.1.1
Parent bin: Lipid metabolism > phytosterol biosynthesis > plant sterol pathway
